# Protein modification > phosphorylation > TKL protein kinase superfamily > LRR-VI protein kinase families > protein kinase (LRR-VI-2)

Organism: Cardamine hirsuta
Source: MapMan bin assignment (PLAZA 5.0)

Genes assigned to this bin (8):
- CARHR213200
- CARHR135330
- CARHR176130
- CARHR272370
- CARHR166120
- CARHR225500
- CARHR047920
- CARHR205990

Identifier: 18.4.1.6.2
Parent bin: Protein modification > phosphorylation > TKL protein kinase superfamily > LRR-VI protein kinase families
